Unfolded Protein Response (UPR)

Organism: Canis familiaris
Source: Reactome R-CFA-381119; GO: endoplasmic reticulum unfolded protein response (GO:0030968)

Inferred computationally, by protein orthology, from the curated human pathway; names of forms and residue numbers follow that pathway's proteins.

Evidence (PubMed): 18436705, 16365312, 15952902, 18038217, 27067637, 18048764

Part of: Cellular responses to stress
Contains the pathways:
- ATF6B (ATF6-beta) activates chaperones
- CREB3 factors activate genes
- ATF6 (ATF6-alpha) activates chaperones
- PERK regulates gene expression
- IRE1alpha activates chaperones

Genes (sub-pathways included) (13): ATF6, ATF6B, CREB3, CREB3L3, CREBRF, EIF2AK3, EIF2S1, EIF2S2, EIF2S3, ERN1, LOC119868749, MBTPS1, MBTPS2